AMP biosynthesis via de novo pathway in Prevotella corporis

Class: Purine metabolism. Proteins placed by automatic annotation (unreviewed entries).

Sub-pathway: AMP from IMP
Step 1 of 2: adenylosuccinate synthase (EC 6.3.4.4). Genes: purA (HMPREF3226_01164, A0A133QA56)
  IMP + L-aspartate + GTP = N(6)-(1,2-dicarboxyethyl)-AMP + GDP + phosphate + 2 H(+) [RHEA:15753]
Step 2 of 2: adenylosuccinate lyase (EC 4.3.2.2). Genes: HMPREF3226_02478 (A0A133PVR8)
  N(6)-(1,2-dicarboxyethyl)-AMP = fumarate + AMP [RHEA:16853]
  (2S)-2-[5-amino-1-(5-phospho-beta-D-ribosyl)imidazole-4-carboxamido]succinate = 5-amino-1-(5-phospho-beta-D-ribosyl)imidazole-4-carboxamide + fumarate [RHEA:23920]
